# Valine, leucine and isoleucine biosynthesis - Actinoplanes missouriensis
KEGG pathway ams00290
Organism: Actinoplanes missouriensis (Prokaryotes > Bacteria > Actinomycetota > Actinoplanes)
Derived from the reference map by orthology, which does not show that the pathway is active here.
Class: Metabolism > Amino acid metabolism

[Valine/isoleucine biosynthesis, pyruvate => valine / 2-oxobutanoate => isoleucine (module M00019, complete in this genome)]
1. Pyruvate => (S)-2-Acetolactate. (S)-2-Acetolactate + CO2 <=> 2 Pyruvate (R00226, EC 2.2.1.6). Catalysed by acetolactate synthase I/II/III large subunit: AMIS_25860, AMIS_71220; acetolactate synthase I/III small subunit: AMIS_71210.
2. (S)-2-Acetolactate <=> 3-Hydroxy-3-methyl-2-oxobutanoic acid (R05071, EC 1.1.1.86). Catalysed by ketol-acid reductoisomerase: AMIS_71200.
3. 3-Hydroxy-3-methyl-2-oxobutanoic acid <=> (R)-2,3-Dihydroxy-3-methylbutanoate. (R)-2,3-Dihydroxy-3-methylbutanoate + NADP+ <=> 3-Hydroxy-3-methyl-2-oxobutanoic acid + NADPH + H+ (R04440, EC 1.1.1.86). Catalysed by ketol-acid reductoisomerase: AMIS_71200.
  Alternative to steps 2-3: (S)-2-Acetolactate => (R)-2,3-Dihydroxy-3-methylbutanoate. (R)-2,3-Dihydroxy-3-methylbutanoate + NADP+ <=> (S)-2-Acetolactate + NADPH + H+ (R04439, EC 1.1.1.86). Catalysed by ketol-acid reductoisomerase: AMIS_71200.
4. (R)-2,3-Dihydroxy-3-methylbutanoate => 3-Methyl-2-oxobutanoic acid. (R)-2,3-Dihydroxy-3-methylbutanoate <=> 3-Methyl-2-oxobutanoic acid + H2O (R04441, EC 4.2.1.9). Catalysed by dihydroxy-acid dehydratase: AMIS_71240.
5. 3-Methyl-2-oxobutanoic acid => L-Valine. L-Valine + 2-Oxoglutarate <=> 3-Methyl-2-oxobutanoic acid + L-Glutamate (R01214, EC 2.6.1.42). Catalysed by branched-chain amino acid aminotransferase: AMIS_46440, AMIS_49610, AMIS_71160.
6. New starting compound: 2-Oxobutanoate => (S)-2-Aceto-2-hydroxybutanoate. Pyruvate + 2-Oxobutanoate <=> (S)-2-Aceto-2-hydroxybutanoate + CO2 (R08648, EC 2.2.1.6). Catalysed by acetolactate synthase I/II/III large subunit: AMIS_25860, AMIS_71220; acetolactate synthase I/III small subunit: AMIS_71210.
7. (S)-2-Aceto-2-hydroxybutanoate <=> (R)-3-Hydroxy-3-methyl-2-oxopentanoate (R05069, EC 1.1.1.86). Catalysed by ketol-acid reductoisomerase: AMIS_71200.
8. (R)-3-Hydroxy-3-methyl-2-oxopentanoate <=> (R)-2,3-Dihydroxy-3-methylpentanoate. (R)-2,3-Dihydroxy-3-methylpentanoate + NADP+ <=> (R)-3-Hydroxy-3-methyl-2-oxopentanoate + NADPH + H+ (R05068, EC 1.1.1.86). Catalysed by ketol-acid reductoisomerase: AMIS_71200.
9. (R)-2,3-Dihydroxy-3-methylpentanoate => (S)-3-Methyl-2-oxopentanoic acid. (R)-2,3-Dihydroxy-3-methylpentanoate <=> (S)-3-Methyl-2-oxopentanoic acid + H2O (R05070, EC 4.2.1.9). Catalysed by dihydroxy-acid dehydratase: AMIS_71240.
10. (S)-3-Methyl-2-oxopentanoic acid => L-Isoleucine. L-Isoleucine + 2-Oxoglutarate <=> (S)-3-Methyl-2-oxopentanoic acid + L-Glutamate (R02199, EC 2.6.1.42). Catalysed by branched-chain amino acid aminotransferase: AMIS_46440, AMIS_49610, AMIS_71160.

[Leucine biosynthesis, 2-oxoisovalerate => 2-oxoisocaproate (module M00432, complete in this genome)]
1. 3-Methyl-2-oxobutanoic acid + Acetyl-CoA => alpha-Isopropylmalate. alpha-Isopropylmalate + CoA <=> Acetyl-CoA + 3-Methyl-2-oxobutanoic acid + H2O (R01213, EC 2.3.3.13). Catalysed by 2-isopropylmalate synthase: AMIS_40250, AMIS_71130, AMIS_78400.
2. alpha-Isopropylmalate <=> (2R,3S)-3-Isopropylmalate. alpha-Isopropylmalate <=> 2-Isopropylmaleate + H2O (R03968, EC 4.2.1.33). Catalysed by 3-isopropylmalate/(R)-2-methylmalate dehydratase large subunit: AMIS_70960; 3-isopropylmalate/(R)-2-methylmalate dehydratase small subunit: AMIS_70950. Then: (2R,3S)-3-Isopropylmalate <=> 2-Isopropylmaleate + H2O (R04001, EC 4.2.1.33). Catalysed by 3-isopropylmalate/(R)-2-methylmalate dehydratase large subunit: AMIS_70960; 3-isopropylmalate/(R)-2-methylmalate dehydratase small subunit: AMIS_70950.
3. (2R,3S)-3-Isopropylmalate => 4-Methyl-2-oxopentanoate. (2R,3S)-3-Isopropylmalate + NAD+ <=> (2S)-2-Isopropyl-3-oxosuccinate + NADH + H+ (R04426, EC 1.1.1.85). Catalysed by 3-isopropylmalate dehydrogenase: AMIS_71170. Then: 4-Methyl-2-oxopentanoate + CO2 <=> (2S)-2-Isopropyl-3-oxosuccinate (R01652). Non-enzymatic.

[Isoleucine biosynthesis, pyruvate => 2-oxobutanoate (module M00535, partly present)]
1. Pyruvate => (R)-2-Methylmalate. Reaction R07399. No gene is listed for this step.
2. (R)-2-Methylmalate => 2-Methylmaleate. (R)-2-Methylmalate <=> 2-Methylmaleate + H2O (R03896, EC 4.2.1.35). Catalysed by 3-isopropylmalate/(R)-2-methylmalate dehydratase large subunit: AMIS_70960; 3-isopropylmalate/(R)-2-methylmalate dehydratase small subunit: AMIS_70950.
3. 2-Methylmaleate => D-erythro-3-Methylmalate. 2-Methylmaleate + H2O <=> D-erythro-3-Methylmalate (R03898, EC 4.2.1.35). Catalysed by 3-isopropylmalate/(R)-2-methylmalate dehydratase large subunit: AMIS_70960; 3-isopropylmalate/(R)-2-methylmalate dehydratase small subunit: AMIS_70950.
4. D-erythro-3-Methylmalate => 2-Oxobutanoate. 2-Oxobutanoate + CO2 + NADH + H+ <=> D-erythro-3-Methylmalate + NAD+ (R00994, EC 1.1.1.85). Catalysed by 3-isopropylmalate dehydrogenase: AMIS_71170.

[Further reactions]
  L-Threonine => 2-Oxobutanoate. L-Threonine <=> 2-Oxobutanoate + Ammonia (R00996, EC 4.3.1.19). Catalysed by threonine dehydratase: AMIS_13380, AMIS_69010, AMIS_8010.
  L-Leucine <=> 4-Methyl-2-oxopentanoate. L-Leucine + 2-Oxoglutarate <=> 4-Methyl-2-oxopentanoate + L-Glutamate (R01090, EC 2.6.1.42). Catalysed by branched-chain amino acid aminotransferase: AMIS_46440, AMIS_49610, AMIS_71160.

[Modules complete in this genome]
  Valine/isoleucine biosynthesis, pyruvate => valine / 2-oxobutanoate => isoleucine (M00019)
  Isoleucine biosynthesis, threonine => 2-oxobutanoate => isoleucine (M00570)
  Leucine biosynthesis, 2-oxoisovalerate => 2-oxoisocaproate (M00432)
